DTTP biosynthesis in Thermogladius calderae 1633

Class: Pyrimidine metabolism. Proteins placed by automatic annotation (unreviewed entries).

Member: thymidylate synthase (FAD) (EC 2.1.1.148). Genes: thyX (TCELL_0370, I3TDF7)
  dUMP + (6R)-5,10-methylene-5,6,7,8-tetrahydrofolate + NADPH + H(+) = dTMP + (6S)-5,6,7,8-tetrahydrofolate + NADP(+) [RHEA:29043]
